L-arabinose degradation via L-ribulose in Kitasatospora gansuensis

Class: Carbohydrate degradation. Proteins placed by automatic annotation (unreviewed entries).

Sub-pathway: D-xylulose 5-phosphate from L-arabinose (bacterial route)
Step 1 of 3: L-arabinose isomerase (EC 5.3.1.4). Genes: araA (F4556_000142, A0A7W7WEC5)
  beta-L-arabinopyranose = L-ribulose [RHEA:14821]
Step 2 of 3: ribulokinase (EC 2.7.1.16). Genes: araB (F4556_000144, A0A7W7WFP5)
  L-ribulose + ATP = L-ribulose 5-phosphate + ADP + H(+) [RHEA:22072]
  D-ribulose + ATP = D-ribulose 5-phosphate + ADP + H(+) [RHEA:17601]
